Alpha-ribazole biosynthesis in Bradyrhizobium lablabi

Class: Nucleoside biosynthesis. Proteins placed by automatic annotation (unreviewed entries).

Sub-pathway: alpha-ribazole from 5,6-dimethylbenzimidazole
Step 1 of 2: nicotinate-nucleotide--dimethylbenzimidazole phosphoribosyltransferase (EC 2.4.2.21). Genes: cobT (SAMN05444159_3222, A0A1M6SBV3)
  5,6-dimethylbenzimidazole + nicotinate beta-D-ribonucleotide = alpha-ribazole 5'-phosphate + nicotinate + H(+) [RHEA:11196]
